Protoheme biosynthesis in Marinomonas posidonica IVIA-Po-181

Class: Porphyrin-containing compound metabolism. Proteins placed by automatic annotation (unreviewed entries).

Sub-pathway: protoheme from protoporphyrin-IX
Step 1 of 1: protoporphyrin ferrochelatase (EC 4.98.1.1); coproporphyrin ferrochelatase (EC 4.99.1.9). Genes: hemH (Mar181_1740, F6D0I0)
  heme b + 2 H(+) = protoporphyrin IX + Fe(2+) [RHEA:22584]
  Fe-coproporphyrin III + 2 H(+) = coproporphyrin III + Fe(2+) [RHEA:49572]

Not placed at a step:
Other members. Genes: Mar181_0710 (F6CRK3)
